MapMan bin: External stimuli response > drought
Species: Populus trichocarpa
Database: MapMan bin assignment (PLAZA 5.0)
Identifier: 26.5
Parent bin: External stimuli response
Child terms with annotated genes: External stimuli response > drought > stomatal closure signalling (3)

External stimuli response > drought > stomatal closure signalling (3):
- LOC18105685 (calcium sensing receptor, chloroplastic)
- LOC7490510 (protein arginine N-methyltransferase 1.5)
- Potri.006G281000
